Organism: Phyllostachys edulis
Source: MapMan bin assignment (PLAZA 5.0)

Plastidial protease (4):
PH02Gene04099, PH02Gene06702, PH02Gene15178, PH02Gene26368

Plastidial inner envelope protease (3):
PH02Gene29794, PH02Gene33509, PH02Gene34969

Carboxy-terminal processing peptidase (3):
PH02Gene10973, PH02Gene38503, PH02Gene42262

Plastidic signal peptidase (7):
PH02Gene17784, PH02Gene20997, PH02Gene21659, PH02Gene22076, PH02Gene39888, PH02Gene47833, PH02Gene50573

Stromal processing peptidase (2):
PH02Gene40370, PH02Gene44629

MapMan bin: Protein modification > targeting peptide maturation > plastid
Identifier: 18.11.3
Parent bin: Protein modification > targeting peptide maturation
Child terms with annotated genes: Protein modification > targeting peptide maturation > plastid > plastidial protease (EGY) (4); Protein modification > targeting peptide maturation > plastid > plastidial inner envelope protease (AraSP) (3); Protein modification > targeting peptide maturation > plastid > carboxy-terminal processing peptidase (CtpA) (3); Protein modification > targeting peptide maturation > plastid > plastidic signal peptidase (PLSP/TPP) (7); Protein modification > targeting peptide maturation > plastid > stromal processing peptidase (SPP) (2)
